L-rhamnose degradation in Sporofaciens musculi

Class: Carbohydrate degradation. Proteins placed by automatic annotation (unreviewed entries).

Sub-pathway: glycerone phosphate from L-rhamnose
Step 3 of 3: rhamnulose-1-phosphate aldolase (EC 4.1.2.19). Genes: rhaD (GN277_23375, A0A7X3SLA1)
  L-rhamnulose 1-phosphate = (S)-lactaldehyde + dihydroxyacetone phosphate [RHEA:19689]
